N-acetylmuramate degradation in Leeuwenhoekiella polynyae

Class: Amino-sugar metabolism. Proteins placed by automatic annotation (unreviewed entries).

Member: N-acetylmuramic acid 6-phosphate etherase (EC 4.2.1.126). Genes: murQ (DSM02_1432, A0A4Q0PB55)
  N-acetyl-D-muramate 6-phosphate + H2O = N-acetyl-D-glucosamine 6-phosphate + (R)-lactate [RHEA:26410]
